# Biosynthesis of unsaturated fatty acids - Prauserella marina
KEGG pathway pmad01040
Organism: Prauserella marina (Prokaryotes > Bacteria > Actinomycetota > Prauserella)
Genes are placed on KEGG's reference pathway by orthology. The organism may not use every step.
Class: Metabolism > Lipid metabolism

[Reactions]
* (6Z,9Z,12Z,15Z,18Z,21Z)-Tetracosahexaenoyl-CoA => (2E,6Z,9Z,12Z,15Z,18Z,21Z)-Tetracosaheptaenoyl-CoA. (6Z,9Z,12Z,15Z,18Z,21Z)-Tetracosahexaenoyl-CoA + Oxygen <=> (2E,6Z,9Z,12Z,15Z,18Z,21Z)-Tetracosaheptaenoyl-CoA + Hydrogen peroxide (R07934, EC 1.3.3.6). Catalysed by acyl-CoA oxidase: BAY61_26630.
* (6Z,9Z,12Z,15Z,18Z)-Tetracosapentaenoyl-CoA => (2E,6Z,9Z,12Z,15Z,18Z)-Tetracosahexaenoyl-CoA. (6Z,9Z,12Z,15Z,18Z)-Tetracosapentaenoyl-CoA + Oxygen <=> (2E,6Z,9Z,12Z,15Z,18Z)-Tetracosahexaenoyl-CoA + Hydrogen peroxide (R07950, EC 1.3.3.6). Catalysed by acyl-CoA oxidase: BAY61_26630.
* Palmitoyl-CoA => Hexadecanoic acid. Palmitoyl-CoA + H2O <=> CoA + Hexadecanoic acid (R01274, EC 3.1.2.2, 3.1.2.20, 3.1.2.-). Catalysed by acyl-CoA thioesterase I: BAY61_15750; acyl-CoA thioesterase II: BAY61_10760.
* Stearoyl-CoA => Oleoyl-CoA. Stearoyl-CoA + 2 Ferrocytochrome b5 + Oxygen + 2 H+ <=> Oleoyl-CoA + 2 Ferricytochrome b5 + 2 H2O (R02222, EC 1.14.19.1). Catalysed by stearoyl-CoA desaturase (Delta-9 desaturase): BAY61_19695, BAY61_26960, BAY61_30015.
* Links Stearoyl-CoA and Oleoyl-CoA. Stearoyl-CoA + NADPH + H+ + Oxygen <=> Oleoyl-CoA + NADP+ + 2 H2O (R12048, EC 1.14.19.-). Catalysed by NADPH-dependent stearoyl-CoA 9-desaturase: BAY61_15580; stearoyl-CoA 9-desaturase NADPH oxidoreductase: BAY61_15585.
* Palmitoyl-CoA => Palmitoleoyl-CoA. Palmitoyl-CoA + 2 Ferrocytochrome b5 + Oxygen + 2 H+ <=> Palmitoleoyl-CoA + 2 Ferricytochrome b5 + 2 H2O (R12173, EC 1.14.19.1). Catalysed by stearoyl-CoA desaturase (Delta-9 desaturase): BAY61_19695, BAY61_26960, BAY61_30015.
